Protein glycosylation in Halalkaliarchaeum desulfuricum

Class: Protein modification. Proteins placed by automatic annotation (unreviewed entries).

Other members. Genes: aglB2 (AArcSl_2614, A0A343TMB1)
